Triacylglycerol degradation in Enhydra lutris kenyoni

Class: Glycerolipid metabolism. Proteins placed by automatic annotation (unreviewed entries).

Member: triacylglycerol lipase (EC 3.1.1.3); hormone-sensitive lipase (EC 3.1.1.79). Genes: LOC111161566 (A0A2Y9LH83)
  a triacylglycerol + H2O = a diacylglycerol + a fatty acid + H(+) [RHEA:12044]
  1-(9Z-octadecenoyl)-glycerol + H2O = glycerol + (9Z)-octadecenoate + H(+) [RHEA:38487]
  1,2,3-tri-(9Z-octadecenoyl)-glycerol + H2O = di-(9Z)-octadecenoylglycerol + (9Z)-octadecenoate + H(+) [RHEA:38575]
  1,2-di-(9Z-octadecenoyl)-glycerol + (9Z)-octadecenoate + H(+) = 1,2,3-tri-(9Z-octadecenoyl)-glycerol + H2O [RHEA:38379]
  2-(9Z-octadecenoyl)-glycerol + H2O = glycerol + (9Z)-octadecenoate + H(+) [RHEA:38491]
  2-(5Z,8Z,11Z,14Z-eicosatetraenoyl)-glycerol + H2O = glycerol + (5Z,8Z,11Z,14Z)-eicosatetraenoate + H(+) [RHEA:26132]
  cholesteryl (9Z-octadecenoate) + H2O = cholesterol + (9Z)-octadecenoate + H(+) [RHEA:33875]
  1-O-hexadecyl-2-acetyl-sn-glycerol + H2O = 1-O-hexadecyl-sn-glycerol + acetate + H(+) [RHEA:38563]
  1,2-di-(9Z-octadecenoyl)-glycerol + H2O = (9Z-octadecenoyl)-glycerol + (9Z)-octadecenoate + H(+) [RHEA:38455]
  a monoacylglycerol + H2O = glycerol + a fatty acid + H(+) [RHEA:15245]
  all-trans-retinyl hexadecanoate + H2O = all-trans-retinol + hexadecanoate + H(+) [RHEA:13933]
  2,3-di-(9Z)-octadecenoyl-sn-glycerol + H2O = 2-(9Z-octadecenoyl)-glycerol + (9Z)-octadecenoate + H(+) [RHEA:38383]
  1,2-di-(9Z-octadecenoyl)-glycerol + H2O = 2-(9Z-octadecenoyl)-glycerol + (9Z)-octadecenoate + H(+) [RHEA:38659]
  a diacylglycerol + H2O = a monoacylglycerol + a fatty acid + H(+) [RHEA:32731]
  1,3-di-(9Z-octadecenoyl)-glycerol + H2O = 1-(9Z-octadecenoyl)-glycerol + (9Z)-octadecenoate + H(+) [RHEA:39939]
  1,2-di-(9Z-octadecenoyl)-sn-glycerol + H2O = (9Z-octadecenoyl)-glycerol + (9Z)-octadecenoate + H(+) [RHEA:39935]
Member: triacylglycerol lipase (EC 3.1.1.3); hormone-sensitive lipase (EC 3.1.1.79). Genes: LOC111161566 (A0A2Y9L518)
  a triacylglycerol + H2O = a diacylglycerol + a fatty acid + H(+) [RHEA:12044]
  1-(9Z-octadecenoyl)-glycerol + H2O = glycerol + (9Z)-octadecenoate + H(+) [RHEA:38487]
  1,2,3-tri-(9Z-octadecenoyl)-glycerol + H2O = di-(9Z)-octadecenoylglycerol + (9Z)-octadecenoate + H(+) [RHEA:38575]
  2-(9Z-octadecenoyl)-glycerol + H2O = glycerol + (9Z)-octadecenoate + H(+) [RHEA:38491]
  1,2-di-(9Z-octadecenoyl)-glycerol + (9Z)-octadecenoate + H(+) = 1,2,3-tri-(9Z-octadecenoyl)-glycerol + H2O [RHEA:38379]
  2-(5Z,8Z,11Z,14Z-eicosatetraenoyl)-glycerol + H2O = glycerol + (5Z,8Z,11Z,14Z)-eicosatetraenoate + H(+) [RHEA:26132]
  a monoacylglycerol + H2O = glycerol + a fatty acid + H(+) [RHEA:15245]
  1,2-di-(9Z-octadecenoyl)-sn-glycerol + H2O = (9Z-octadecenoyl)-glycerol + (9Z)-octadecenoate + H(+) [RHEA:39935]
  cholesteryl (9Z-octadecenoate) + H2O = cholesterol + (9Z)-octadecenoate + H(+) [RHEA:33875]
  1,2-di-(9Z-octadecenoyl)-glycerol + H2O = (9Z-octadecenoyl)-glycerol + (9Z)-octadecenoate + H(+) [RHEA:38455]
  a diacylglycerol + H2O = a monoacylglycerol + a fatty acid + H(+) [RHEA:32731]
  all-trans-retinyl hexadecanoate + H2O = all-trans-retinol + hexadecanoate + H(+) [RHEA:13933]
  1-O-hexadecyl-2-acetyl-sn-glycerol + H2O = 1-O-hexadecyl-sn-glycerol + acetate + H(+) [RHEA:38563]
  2,3-di-(9Z)-octadecenoyl-sn-glycerol + H2O = 2-(9Z-octadecenoyl)-glycerol + (9Z)-octadecenoate + H(+) [RHEA:38383]
  1,2-di-(9Z-octadecenoyl)-glycerol + H2O = 2-(9Z-octadecenoyl)-glycerol + (9Z)-octadecenoate + H(+) [RHEA:38659]
  1,3-di-(9Z-octadecenoyl)-glycerol + H2O = 1-(9Z-octadecenoyl)-glycerol + (9Z)-octadecenoate + H(+) [RHEA:39939]
